A KEGG organism pathway
Organism: Mycolicibacterium insubricum (Prokaryotes > Bacteria > Actinomycetota > Mycolicibacterium)
Genes are placed on KEGG's reference pathway by orthology. The organism may not use every step.

Genes:
mpa (MINS_30310): proteasome-associated ATPase [K13527]
prcA (MINS_30250): proteasome subunit alpha [K03432; EC 3.4.25.1]
prcB (MINS_30260): proteasome subunit beta [K03433; EC 3.4.25.1]

Name of this pathway: Proteasome - Mycolicibacterium insubricum
KEGG pathway mij03050
Class: Genetic Information Processing > Folding, sorting and degradation
